One subsystem of EMBL GEMs Rheinheimera texasensis DSM 17496, a genome-scale metabolic model of Rheinheimera texasensis DSM 17496: 3 reactions and 3 genes.
The model file names no subsystems; reactions are grouped by the subsystem or pathway that their identifiers have in BiGG, VMH, KEGG or MetaCyc, so a group may be only a fragment of its pathway.

1. L-alanine dehydrogenase, EC 1.4.1.1
   L-Alanine + H2O + Nicotinamide adenine dinucleotide -> H+ + Nicotinamide adenine dinucleotide - reduced + Ammonium + Pyruvate  (cytosol)
   Genes: WP_031564758.1

2. Ornithine transacetylase, EC 2.3.1.35
   N2-Acetyl-L-ornithine + L-Glutamate <-> N-Acetyl-L-glutamate + Ornithine  (cytosol)
   Genes: WP_031568703.1

3. Phosphoserine:homoserine phosphotransferase
   L-Homoserine + O-Phospho-L-serine -> O-Phospho-L-homoserine + L-Serine  (cytosol)
   Genes: WP_031570227.1

Genes: WP_031564758.1, WP_031568703.1, WP_031570227.1

Subsystem: Amino Acid Metabolism